Organism: Pelistega europaea. Proteins placed by automatic annotation (unreviewed entries).

Sub-pathway: AMP from ADP
Step 1 of 1: adenylate kinase (EC 2.7.4.3). Genes: adk (HKX40_06185, A0A7Y4P448)
  AMP + ATP = 2 ADP [RHEA:12973]

Sub-pathway: AMP from adenine
Step 1 of 1: adenine phosphoribosyltransferase (EC 2.4.2.7). Genes: apt (HKX40_07205, A0A7Y4P4W8)
  AMP + diphosphate = 5-phospho-alpha-D-ribose 1-diphosphate + adenine [RHEA:16609]

Pathway: AMP biosynthesis via salvage pathway (purine metabolism) in Pelistega europaea.
